# Cutin, suberine and wax biosynthesis - Nocardioides anomalus
KEGG pathway nano00073
Organism: Nocardioides anomalus (Prokaryotes > Bacteria > Actinomycetota > Nocardioides)
The steps and any description are KEGG's general ones. This genome's genes are matched to them by orthology.
Only part of this genome's gene assignments is listed here.
Class: Metabolism > Lipid metabolism

Reactions:
Long-chain acyl-CoA + Primary alcohol => Wax ester. Long-chain acyl-CoA + Long-chain alcohol <=> CoA + Wax ester (R13459, EC 2.3.1.75). Catalysed by wax synthase / diacylglycerol O-acyltransferase: G5V58_01185, G5V58_09625, G5V58_16840.
Long-chain acyl-CoA => Long-chain alcohol. Long-chain acyl-CoA + 2 NADPH + 2 H+ <=> Long-chain alcohol + 2 NADP+ + CoA (R10104, EC 1.2.1.84). Catalysed by alcohol-forming fatty acyl-CoA reductase: G5V58_08370.
